8010 (GEMsforTrophicLevels): Cysteine and methionine metabolism
Organism: Esox lucius
47 reactions and 65 genes.

1. HMR_3877, EC 3.3.1.1
   H2O + SAH → adenosine + homocysteine  (cytosol)
   Genes: ahcyl2b or ahcy or LOC105017134 or ahcyl1
   Evidence: PMID 8093102

2. HMR_3879, EC 4.2.1.22
   homocysteine + serine → H2O + L-cystathionine  (cytosol)
   Genes: cbsa or LOC105027337
   Evidence: PMID 681363

3. HMR_3881, EC 4.4.1.1
   H2O + L-cystathionine → 2-oxobutyrate + cysteine + H+ + NH3  (cytosol)
   Genes: cth
   Evidence: PMID 10212249, 629532

4. HMR_3912, EC 2.6.1.1, 2.6.1.3
   AKG + cysteine ⇌ glutamate + mercaptopyruvate  (cytosol)
   Genes: got2b or got2a or LOC105006879 or got1
   Evidence: PMID 7426616, 7719646

5. HMR_5391, EC 2.6.1.5
   4-methylthio-2-oxobutanoic acid + glutamate → AKG + methionine  (cytosol)
   Genes: tat

6. HMR_8066, EC 2.6.1.1, 2.6.1.3
   3-sulfopyruvate + glutamate ⇌ AKG + L-cysteate  (cytosol)
   Genes: got2b or got2a or LOC105006879 or got1

7. HMR_3875, EC 2.5.1.6
   ATP + H2O + methionine → Pi + PPi + SAM  (cytosol)
   Genes: LOC105006852 or mat2ab or mat2aa or mat2b or mat1a
   Evidence: PMID 7213623

8. HMR_3919, EC 3.5.1.14
   H2O + N-acetylmethionine ⇌ acetate + methionine  (cytosol)
   Genes: LOC105028113
   Evidence: PMID 9518469

9. HMR_5390, EC 1.4.3.2
   H2O + methionine + O2 → 4-methylthio-2-oxobutanoic acid + H+ + H2O2 + NH3  (cytosol)
   Genes: si:ch211-127i16.2 or zgc:66484 or maoa

10. Methionine Transaminase, EC 3.1.1.3
   methionine + pyruvate ⇌ alanine + 4-Methyl-Thio-Oxo-Butyrate  (cytosol)
   Evidence: PMID 1770796, 3689352, 7848263, 619045

11. Methionine Decarboxylase, EC 3.1.1.3
   H+ + 4-Methyl-Thio-Oxo-Butyrate → CO2 + 3-Methyl-Thio-Propionate  (cytosol)
   Evidence: PMID 100496, 619045

12. HMR_3928, EC 2.8.1.2
   H+ + mercaptopyruvate + sulfite → H2S2O3 + pyruvate  (cytosol)
   Genes: ENSELUG00000010532 or LOC105009011
   Evidence: PMID 1953758, 851908

13. L-Cysteine L-Homocysteine-Lyase (Deaminating), EC 4.4.1.1
   cysteine + H2O ⇌ H+ + H2S + NH4+ + pyruvate  (cytosol)
   Genes: cth
   Evidence: PMID 10212249, 629532

14. HMR_4323, EC 4.2.1.22
   H+ + H2S + serine → cysteine + H2O  (cytosol)
   Genes: cbsa or LOC105027337
   Evidence: PMID 681363

15. HMR_3995, EC 1.8.1.9
   cystine + H+ + NADPH ⇌ 2 cysteine + NADP+  (cytosol)
   Genes: txnrd2.2 or txnrd3 or atg9b
   Evidence: PMID 18042542

16. L-Cysteine:NAD+ Oxidoreductase;, EC 1.8.1.6
   cystine + H+ + NADH ⇌ 2 cysteine + NAD+  (cytosol)

17. HMR_4302, EC 4.4.1.1, 4.4.1.8
   cysteine + H2O → 2 H+ + H2S + NH3 + pyruvate  (cytosol)
   Genes: cth
   Evidence: PMID 10212249, 629532

18. HMR_8682
   cystine + 2 GSH ⇌ 2 cysteine + GSSG  (cytosol)

19. HMR_8685
   3-mercaptolactate + cysteine + NAD+ → 3-mercaptolactate-cysteine-disulfide + H+ + NADH  (cytosol)

20. Formation of Sulfocysteine
   cysteine + H+ + sulfite ⇌ S-Sulfo-L-Cysteine  (cytosol)
   Evidence: PMID 2621485

21. Formation of Homocystine
   2 GSH + L-Homocystine ⇌ GSSG + 2 homocysteine  (cytosol)
   Evidence: PMID 6808450, 24302617

22. HMR_3917, EC 2.1.1.13
   5-methyl-THF + homocysteine → H+ + methionine + THF  (cytosol)
   Genes: mtr
   Evidence: PMID 7961628, 9013615

23. HMR_3920, EC 3.1.1.2
   H2O + homocysteine-thiolactone ⇌ H+ + homocysteine  (cytosol)
   Genes: LOC105018843
   Evidence: PMID 12234471, 11226414

24. 3-Mercaptopyruvate:Cyanide Sulfurtransferase, EC 2.8.1.2
   mercaptopyruvate + sulfite → pyruvate + thiosulfate  (cytosol)
   Genes: ENSELUG00000010532 or LOC105009011

25. HMR_6518, EC 2.8.1.2
   hydrogen-cyanide + mercaptopyruvate → H+ + pyruvate + thiocyanate  (cytosol)
   Genes: ENSELUG00000010532 or LOC105009011

26. HMR_6523, EC 1.11.1.7, 1.2.4.4, 1.8.1.4
   H+ + H2O2 + thiocyanate ⇌ H2O + hypothiocyanite  (cytosol)
   Genes: LOC105009602 or LOC105015755 or dldh or mpx or bckdhb or ENSELUG00000021703 or bckdha or epx

27. HMR_6519, EC 1.1.1.27
   3-mercaptolactate + NAD+ ⇌ H+ + mercaptopyruvate + NADH  (cytosol)
   Genes: LOC105021824 or ldhba

28. HMR_3922, EC 2.3.1.1
   CoA + H+ + N-acetyl-L-cystathionine ⇌ acetyl-CoA + L-cystathionine  (mitochondria)
   Genes: nags
   Evidence: PMID 7126172

29. HMR_5418, EC 2.3.1.1
   CoA + H+ + N-acetylmethionine ⇌ acetyl-CoA + methionine  (mitochondria)
   Genes: nags
   Evidence: PMID 12594532, 12459178

30. HMR_5419, EC 2.3.1.1
   CoA + H+ + N-acetyl-L-cysteine ⇌ acetyl-CoA + cysteine  (mitochondria)
   Genes: nags
   Evidence: PMID 8898873, 7126172

31. HMR_8684, EC 2.6.1.1
   AKG + cysteine ⇌ glutamate + mercaptopyruvate  (mitochondria)
   Genes: got2b or got2a

32. HMR_8067, EC 2.6.1.1, 2.6.1.3
   3-sulfopyruvate + glutamate ⇌ AKG + L-cysteate  (mitochondria)
   Genes: got2b or got2a

33. HMR_4072, EC 2.1.1.37
   DNA + SAM → DNA-5-methylcytosine + H+ + SAH  (cytosol)
   Genes: (dnmt3bb.1 and dnmt1) or trdmt1 or LOC105013881 or LOC105018056 or dnmt3ab or dnmt3ba

34. HMR_5381
   PAPS + thioredoxin → 2 H+ + oxidized thioredoxin + PAP + sulfite  (cytosol)
   Genes: sult5a1 or ENSELUG00000006794 or LOC105009118 or LOC105030766 or LOC105012906 or sult2st2 or sult2st3 or LOC114828774 or LOC105019191 or ENSELUG00000027644

35. HMR_5385, EC 5.3.1.23
   methylthioribose-1p → S-methyl-5-thio-D-ribulose-1-phosphate  (cytosol)
   Genes: ENSELUG00000016174

36. HMR_5386, EC 4.2.1.109
   S-methyl-5-thio-D-ribulose-1-phosphate → 2,3-diketo-5-methylthiopentyl-1-phosphate + H2O  (cytosol)
   Genes: apip

37. Acireductone Synthase, EC 3.1.3.77
   2,3-diketo-5-methylthiopentyl-1-phosphate + H2O → 1,2-dihydroxy-5-(methylthio)pent-1-en-3-one + Pi  (cytosol)
   Genes: enoph1
   Evidence: PMID 21749716

38. HMR_5388, EC 1.13.11.53
   1,2-dihydroxy-5-(methylthio)pent-1-en-3-one + O2 → 3-(methylthio)propionic acid + CO + formate + 2 H+  (cytosol)
   Genes: adi1

39. Acireductone Dixoygenase 1, EC 1.13.11.54
   1,2-dihydroxy-5-(methylthio)pent-1-en-3-one + O2 → 4-methylthio-2-oxobutanoic acid + formate + 2 H+  (cytosol)
   Genes: adi1
   Evidence: PMID 21749716

40. HMR_6520, EC 2.8.1.1
   hydrogen-cyanide + thiosulfate ⇌ H+ + sulfite + thiocyanate  (mitochondria)
   Genes: ENSELUG00000010532 or LOC105009011
   Evidence: PMID 1953758, 9070219

41. HMR_4189, EC 1.8.3.1
   H2O + O2 + sulfite → H2O2 + sulfate  (mitochondria)
   Genes: suox
   Evidence: PMID 12763039, 16475804, 17459792

42. HMR_8062
   dehydroalanine + NADPH + PAPS → L-cysteate + NADP+ + PAP  (cytosol)
   Genes: sult5a1 or ENSELUG00000006794 or LOC105009118 or LOC105030766 or LOC105012906 or sult2st2 or sult2st3 or LOC114828774 or LOC105019191 or ENSELUG00000027644

43. HMR_8068, EC 1.1.1.37
   (S)-3-sulfolactate + NAD+ ⇌ 3-sulfopyruvate + H+ + NADH  (cytosol)
   Genes: mdh1aa or mdh1ab or mdh1b

44. HMR_8069, EC 1.1.1.37
   (S)-3-sulfolactate + NAD+ ⇌ 3-sulfopyruvate + H+ + NADH  (mitochondria)
   Genes: mdh2

45. HMR_8641, EC 2.1.1.37
   DNA + SAM → DNA-5-methylcytosine + H+ + SAH  (nucleus)
   Genes: (dnmt3bb.1 and dnmt1) or trdmt1 or LOC105013881 or LOC105018056 or dnmt3ab or dnmt3ba

46. HMR_8683
   cystine + H2O → H+ + NH3 + pyruvate + thiocysteine  (cytosol)
   Genes: cth

47. Hypotaurine Oxidase, Extracellular
   O2 + 2 hypotaurine → 2 taurine  (extracellular)